Organism: Aeromicrobium phragmitis. Proteins placed by automatic annotation (unreviewed entries).

Sub-pathway: 2-amino-4-hydroxy-6-hydroxymethyl-7,8-dihydropteridine diphosphate from 7,8-dihydroneopterin triphosphate
Step 3 of 4: dihydroneopterin aldolase (EC 4.1.2.25). Genes: folB (D9V41_14165, A0A3L8PK33)
  7,8-dihydroneopterin = 6-hydroxymethyl-7,8-dihydropterin + glycolaldehyde [RHEA:10540]
Step 4 of 4: 2-amino-4-hydroxy-6-hydroxymethyldihydropteridine diphosphokinase (EC 2.7.6.3). Genes: folK (D9V41_14170, A0A3L8PJL1)
  6-hydroxymethyl-7,8-dihydropterin + ATP = (7,8-dihydropterin-6-yl)methyl diphosphate + AMP + H(+) [RHEA:11412]

Sub-pathway: 5,6,7,8-tetrahydrofolate from 7,8-dihydrofolate
Step 1 of 1: dihydrofolate reductase (EC 1.5.1.3). Genes: D9V41_04425 (A0A3L8PNT2)
  (6S)-5,6,7,8-tetrahydrofolate + NADP(+) = 7,8-dihydrofolate + NADPH + H(+) [RHEA:15009]

Not placed at a step:
Other members. Genes: folP (D9V41_03095, A0A3L8PN98)

Pathway: tetrahydrofolate biosynthesis (cofactor biosynthesis) in Aeromicrobium phragmitis.
